Urea cycle in Aspergillus tanneri

Class: Nitrogen metabolism. Proteins placed by automatic annotation (unreviewed entries).

Sub-pathway: L-ornithine and urea from L-arginine
Step 1 of 1: arginase (EC 3.5.3.1). Genes: EYZ11_000621 (A0A4S3JX26)
  L-arginine + H2O = urea + L-ornithine [RHEA:20569]
